Organism: Trifolium pratense
Source: MapMan bin assignment (PLAZA 5.0)

Oxidase (2):
TPR.G24540, TPR.G8683

MapMan bin: Redox homeostasis > ascorbate-based redox regulation > ascorbate metabolism > L-gulose and D-gluconorate biosynthesis pathways
Identifier: 10.5.6.2
Parent bin: Redox homeostasis > ascorbate-based redox regulation > ascorbate metabolism
Child terms with annotated genes: Redox homeostasis > ascorbate-based redox regulation > ascorbate metabolism > L-gulose and D-gluconorate biosynthesis pathways > L-gulono-1,4-lactone oxidase (GULLO) (2)
